Organism: Rhodococcus rhodnii LMG 5362. Proteins placed by automatic annotation (unreviewed entries).

Member: molybdopterin molybdotransferase (EC 2.10.1.1). Genes: Rrhod_3124 (R7WJ78), Rrhod_2352 (R7WLS9), Rrhod_1033 (R7WQM0)
  adenylyl-molybdopterin + molybdate = Mo-molybdopterin + AMP + H(+) [RHEA:35047]
Member: GTP 3',8-cyclase (EC 4.1.99.22). Genes: moaA (Rrhod_2353, R7WLT0)
  GTP + AH2 + S-adenosyl-L-methionine = (8S)-3',8-cyclo-7,8-dihydroguanosine 5'-triphosphate + 5'-deoxyadenosine + L-methionine + A + H(+) [RHEA:49576]
Member: cyclic pyranopterin monophosphate synthase (EC 4.6.1.17). Genes: moaC (Rrhod_2351, R7WLQ5)
  (8S)-3',8-cyclo-7,8-dihydroguanosine 5'-triphosphate = cyclic pyranopterin phosphate + diphosphate [RHEA:49580]

Pathway: molybdopterin biosynthesis (cofactor biosynthesis) in Rhodococcus rhodnii LMG 5362.
